A KEGG organism pathway
Organism: Sphingomonas sanguinis (Prokaryotes > Bacteria > Alphaproteobacteria > Sphingomonas)
The steps and any description are KEGG's general ones. This genome's genes are matched to them by orthology.

[Reaction sequence 1 (genes listed for only part of it)]
1. Palmitoyl-CoA => trans-Hexadec-2-enoyl-CoA. Reaction R01279. No gene is listed for this step.
2. trans-Hexadec-2-enoyl-CoA <=> (S)-3-Hydroxyhexadecanoyl-CoA. (S)-3-Hydroxyhexadecanoyl-CoA <=> trans-Hexadec-2-enoyl-CoA + H2O (R04738, EC 4.2.1.17). Catalysed by enoyl-CoA hydratase: KV697_08215.
3. (S)-3-Hydroxyhexadecanoyl-CoA <=> 3-Oxopalmitoyl-CoA. (S)-3-Hydroxyhexadecanoyl-CoA + NAD+ <=> 3-Oxopalmitoyl-CoA + NADH + H+ (R04737, EC 1.1.1.35). Catalysed by 3-hydroxyacyl-CoA dehydrogenase: KV697_04590.
4. 3-Oxopalmitoyl-CoA <=> Tetradecanoyl-CoA + Acetyl-CoA. Tetradecanoyl-CoA + Acetyl-CoA <=> CoA + 3-Oxopalmitoyl-CoA (R03991, EC 2.3.1.16). Catalysed by acetyl-CoA acyltransferase: KV697_04595.
5. Tetradecanoyl-CoA => trans-Tetradec-2-enoyl-CoA. Reaction R03990. No gene is listed for this step.
6. trans-Tetradec-2-enoyl-CoA <=> (S)-3-Hydroxytetradecanoyl-CoA. (S)-3-Hydroxytetradecanoyl-CoA <=> trans-Tetradec-2-enoyl-CoA + H2O (R04740, EC 4.2.1.17). Catalysed by enoyl-CoA hydratase: KV697_08215.
7. (S)-3-Hydroxytetradecanoyl-CoA <=> 3-Oxotetradecanoyl-CoA. (S)-3-Hydroxytetradecanoyl-CoA + NAD+ <=> 3-Oxotetradecanoyl-CoA + NADH (R04739, EC 1.1.1.35). Catalysed by 3-hydroxyacyl-CoA dehydrogenase: KV697_04590.
8. 3-Oxotetradecanoyl-CoA <=> Lauroyl-CoA + Acetyl-CoA. Lauroyl-CoA + Acetyl-CoA <=> CoA + 3-Oxotetradecanoyl-CoA (R03858, EC 2.3.1.16). Catalysed by acetyl-CoA acyltransferase: KV697_04595.
9. Lauroyl-CoA => 2-trans-Dodecenoyl-CoA. Reaction R03857. No gene is listed for this step.
10. 2-trans-Dodecenoyl-CoA <=> (S)-3-Hydroxydodecanoyl-CoA. (S)-3-Hydroxydodecanoyl-CoA <=> 2-trans-Dodecenoyl-CoA + H2O (R04170, EC 4.2.1.17). Catalysed by enoyl-CoA hydratase: KV697_08215.
11. (S)-3-Hydroxydodecanoyl-CoA <=> 3-Oxododecanoyl-CoA. (S)-3-Hydroxydodecanoyl-CoA + NAD+ <=> 3-Oxododecanoyl-CoA + NADH + H+ (R04741, EC 1.1.1.35). Catalysed by 3-hydroxyacyl-CoA dehydrogenase: KV697_04590.
12. 3-Oxododecanoyl-CoA <=> Decanoyl-CoA + Acetyl-CoA. Decanoyl-CoA + Acetyl-CoA <=> CoA + 3-Oxododecanoyl-CoA (R04742, EC 2.3.1.16). Catalysed by acetyl-CoA acyltransferase: KV697_04595.
13. Decanoyl-CoA => trans-Dec-2-enoyl-CoA. Reaction R04754. No gene is listed for this step.
14. trans-Dec-2-enoyl-CoA <=> (S)-Hydroxydecanoyl-CoA. (S)-Hydroxydecanoyl-CoA <=> trans-Dec-2-enoyl-CoA + H2O (R04744, EC 4.2.1.17). Catalysed by enoyl-CoA hydratase: KV697_08215.
15. (S)-Hydroxydecanoyl-CoA <=> 3-Oxodecanoyl-CoA. (S)-Hydroxydecanoyl-CoA + NAD+ <=> 3-Oxodecanoyl-CoA + NADH + H+ (R04743, EC 1.1.1.35). Catalysed by 3-hydroxyacyl-CoA dehydrogenase: KV697_04590.
16. 3-Oxodecanoyl-CoA <=> Octanoyl-CoA + Acetyl-CoA. Octanoyl-CoA + Acetyl-CoA <=> CoA + 3-Oxodecanoyl-CoA (R03778, EC 2.3.1.16). Catalysed by acetyl-CoA acyltransferase: KV697_04595.
17. Octanoyl-CoA => trans-Oct-2-enoyl-CoA. Reaction R03777. No gene is listed for this step.
18. trans-Oct-2-enoyl-CoA <=> (S)-3-Hydroxyoctanoyl-CoA. (S)-3-Hydroxyoctanoyl-CoA <=> trans-Oct-2-enoyl-CoA + H2O (R04746, EC 4.2.1.17). Catalysed by enoyl-CoA hydratase: KV697_08215.
19. (S)-3-Hydroxyoctanoyl-CoA <=> 3-Oxooctanoyl-CoA. (S)-3-Hydroxyoctanoyl-CoA + NAD+ <=> 3-Oxooctanoyl-CoA + NADH + H+ (R04745, EC 1.1.1.35). Catalysed by 3-hydroxyacyl-CoA dehydrogenase: KV697_04590.
20. 3-Oxooctanoyl-CoA <=> Hexanoyl-CoA + Acetyl-CoA. Hexanoyl-CoA + Acetyl-CoA <=> CoA + 3-Oxooctanoyl-CoA (R04747, EC 2.3.1.16). Catalysed by acetyl-CoA acyltransferase: KV697_04595.
21. Hexanoyl-CoA => trans-Hex-2-enoyl-CoA. Reaction R04751. No gene is listed for this step.
22. trans-Hex-2-enoyl-CoA <=> (S)-Hydroxyhexanoyl-CoA. (S)-Hydroxyhexanoyl-CoA <=> trans-Hex-2-enoyl-CoA + H2O (R04749, EC 4.2.1.17). Catalysed by enoyl-CoA hydratase: KV697_08215.
23. (S)-Hydroxyhexanoyl-CoA <=> 3-Oxohexanoyl-CoA. (S)-Hydroxyhexanoyl-CoA + NAD+ <=> 3-Oxohexanoyl-CoA + NADH + H+ (R04748, EC 1.1.1.35). Catalysed by 3-hydroxyacyl-CoA dehydrogenase: KV697_04590.
24. 3-Oxohexanoyl-CoA <=> Butanoyl-CoA + Acetyl-CoA. Acetyl-CoA + Butanoyl-CoA <=> CoA + 3-Oxohexanoyl-CoA (R01177, EC 2.3.1.16, 2.3.1.9). Catalysed by acetyl-CoA C-acetyltransferase: KV697_08195, KV697_16545; acetyl-CoA acyltransferase: KV697_04595.
25. Butanoyl-CoA => Crotonoyl-CoA. Reaction R01175. No gene is listed for this step.
26. Crotonoyl-CoA <=> (S)-3-Hydroxybutanoyl-CoA. (S)-3-Hydroxybutanoyl-CoA <=> Crotonoyl-CoA + H2O (R03026, EC 4.2.1.17). Catalysed by enoyl-CoA hydratase: KV697_08215.
27. (S)-3-Hydroxybutanoyl-CoA <=> Acetoacetyl-CoA. (S)-3-Hydroxybutanoyl-CoA + NAD+ <=> Acetoacetyl-CoA + NADH + H+ (R01975, EC 1.1.1.35). Catalysed by 3-hydroxyacyl-CoA dehydrogenase: KV697_04590.
28. Acetoacetyl-CoA <=> Acetyl-CoA. 2 Acetyl-CoA <=> CoA + Acetoacetyl-CoA (R00238, EC 2.3.1.16, 2.3.1.9). Catalysed by acetyl-CoA C-acetyltransferase: KV697_08195, KV697_16545; acetyl-CoA acyltransferase: KV697_04595.

[Further reactions]
  Hexadecanoic acid <=> Palmitoyl-CoA. ATP + Hexadecanoic acid + CoA <=> AMP + Palmitoyl-CoA + Diphosphate (R01280, EC 6.2.1.3). Catalysed by long-chain-fatty-acid---CoA ligase: KV697_04600, KV697_08365.
  Glutaryl-CoA => Crotonoyl-CoA. Glutaryl-CoA + FAD <=> FADH2 + Crotonoyl-CoA + CO2 (R02487, EC 1.3.8.6). Catalysed by glutaryl-CoA dehydrogenase: KV697_18605.
  Primary alcohol <=> Aldehyde. Primary alcohol + NAD+ <=> Aldehyde + NADH + H+ (R00623, EC 1.1.1.1). Catalysed by S-(hydroxymethyl)glutathione dehydrogenase / alcohol dehydrogenase: KV697_05500; alcohol dehydrogenase, propanol-preferring: adhP (KV697_11385).
  Fatty acid => alpha-Hydroxy fatty acid. [Reduced NADPH---hemoprotein reductase] + Fatty acid + Oxygen <=> alpha-Hydroxy fatty acid + [Oxidized NADPH---hemoprotein reductase] + H2O (R04121, EC 1.14.14.1). Catalysed by cytochrome P450 / NADPH-cytochrome P450 reductase: KV697_00540.
  Oxidized rubredoxin => Reduced rubredoxin. 2 Reduced rubredoxin + NAD+ + H+ <=> 2 Oxidized rubredoxin + NADH (R02000, EC 1.18.1.3). Catalysed by 3-phenylpropionate/trans-cinnamate dioxygenase ferredoxin reductase component: KV697_04665.

Name of this pathway: Fatty acid degradation - Sphingomonas sanguinis
KEGG pathway ssag00071
Class: Metabolism > Lipid metabolism

[Modules complete in this genome]
  beta-Oxidation, acyl-CoA synthesis (M00086)
